A KEGG organism pathway
Organism: Lutimonas zeaxanthinifaciens (Prokaryotes > Bacteria > Bacteroidota > Lutimonas)
The steps and any description are KEGG's general ones. This genome's genes are matched to them by orthology.

## Reaction sequence 1 (genes listed for only part of it)
(1) L-Tyrosine <=> 3-(4-Hydroxyphenyl)pyruvate. L-Tyrosine + 2-Oxoglutarate <=> 3-(4-Hydroxyphenyl)pyruvate + L-Glutamate (R00734, EC 2.6.1.1, 2.6.1.9). Catalysed by aspartate aminotransferase: QZH61_10340, QZH61_13395; histidinol-phosphate aminotransferase: hisC (QZH61_07190).
(2) 3-(4-Hydroxyphenyl)pyruvate => Homogentisate. 3-(4-Hydroxyphenyl)pyruvate + Oxygen <=> Homogentisate + CO2 (R02521, EC 1.13.11.27). Catalysed by 4-hydroxyphenylpyruvate dioxygenase: hppD (QZH61_04650).
(3) Homogentisate => 4-Maleylacetoacetate. Homogentisate + Oxygen <=> 4-Maleylacetoacetate (R02519, EC 1.13.11.5). Catalysed by homogentisate 1,2-dioxygenase: QZH61_04645.
(4) 4-Maleylacetoacetate => 4-Fumarylacetoacetate. Reaction R03181. No gene is listed for this step.
(5) 4-Fumarylacetoacetate => Acetoacetate + Fumarate. Acetoacetate + Fumarate <=> 4-Fumarylacetoacetate + H2O (R01364, EC 3.7.1.2). Catalysed by fumarylacetoacetase: fahA (QZH61_09040).

## Further reactions
5-Carboxymethyl-2-hydroxymuconate <=> 5-Carboxy-2-oxohept-3-enedioate (R04379, EC 5.3.3.10). Catalysed by 5-carboxymethyl-2-hydroxymuconate isomerase: QZH61_05540.
Succinate semialdehyde => Succinate. Succinate semialdehyde + NAD+ + H2O <=> Succinate + NADH + H+ (R00713, EC 1.2.1.16). Catalysed by succinate-semialdehyde dehydrogenase / glutarate-semialdehyde dehydrogenase: QZH61_12245.
Succinate semialdehyde => Succinate. Succinate semialdehyde + NADP+ + H2O <=> Succinate + NADPH + H+ (R00714, EC 1.2.1.16, 1.2.1.79). Catalysed by succinate-semialdehyde dehydrogenase / glutarate-semialdehyde dehydrogenase: QZH61_12245.

Name of this pathway: Tyrosine metabolism - Lutimonas zeaxanthinifaciens
KEGG pathway luy00350
Class: Metabolism > Amino acid metabolism
